AGORA2 Acidaminococcus massiliensis Marseille P2828: Vitamin B2 metabolism
Organism: Acidaminococcus massiliensis Marseille P2828
10 reactions and 8 genes.

1. 3,4-Dihydroxy-2-butanone-4-phosphate synthase (DB4PS), EC 4.1.99.12
   D-ribulose 5-phosphate(2-) -> 3,4-dihydroxy-2-butanone 4-phosphate + Formate + proton  (cytosol)
   Genes: BQ2657_RS00930

2. riboflavin synthase (RBFSa), EC 2.5.1.9
   4-(1-D-Ribitylamino)-5-aminouracil + 3,4-dihydroxy-2-butanone 4-phosphate -> 6,7-Dimethyl-8-(1-D-ribityl)lumazine + 2 Water + hydrogenphosphate  (cytosol)
   Genes: ribH [BQ2657_RS00925]

3. riboflavin synthase (RBFSb), EC 2.5.1.9
   2 6,7-Dimethyl-8-(1-D-ribityl)lumazine -> 4-(1-D-Ribitylamino)-5-aminouracil + Riboflavin  (cytosol)
   Genes: BQ2657_RS00935

4. Riboflavin Kinase (RBFK), EC 2.7.1.26
   ATP + Riboflavin -> ADP + FMN + proton  (cytosol)
   Genes: BQ2657_RS11480

5. FMN Adenylyltransferase (FMNAT), EC 2.7.7.2
   ATP + FMN + proton -> Flavin adenine dinucleotide oxidized + Diphosphate  (cytosol)
   Genes: BQ2657_RS11480

6. GTP cyclohydrolase II (GTPCII), EC 3.5.4.25
   GTP + 3 Water -> 2,5-Diamino-6-hydroxy-4-(5-phosphoribosylamino)-pyrimidine + Formate + 2 proton + Diphosphate  (cytosol)
   Genes: BQ2657_RS00930

7. diaminohydroxyphosphoribosylaminopyrimidine deaminase (DHPPDA), EC 3.5.4.26
   2,5-Diamino-6-hydroxy-4-(5-phosphoribosylamino)-pyrimidine + Water + proton -> 5-Amino-6-(5-phosphoribosylamino)uracil + Ammonium  (cytosol)
   Genes: ribD [BQ2657_RS00940]

8. 5-amino-6-(5-phosphoribosylamino)uracil reductase (APRAUR), EC 1.1.1.193
   5-Amino-6-(5-phosphoribosylamino)uracil + proton + Nicotinamide adenine dinucleotide phosphate - reduced -> 5-Amino-6-(5-phosphoribitylamino)uracil + Nicotinamide adenine dinucleotide phosphate  (cytosol)
   Genes: ribD [BQ2657_RS00940]

9. GTP diphosphokinase (GTPDPK), EC 2.7.6.5
   ATP + GTP -> AMP + Guanosine 3-diphosphate 5-triphosphate + proton  (cytosol)
   Genes: BQ2657_RS06145 or BQ2657_RS09860

10. 5-Nucleotidase (dTMP) (NTD5_a), EC 3.1.3.35, 3.1.3.5, 3.1.3.89
   Water + NMN -> hydrogenphosphate + N-Ribosylnicotinamide  (cytosol)
   Genes: BQ2657_RS08390